# Protein biosynthesis > translation initiation > mRNA loading > eIF-iso4F unwinding complex > component eIF-iso4G

Organism: Cucumis sativus L.
Source: MapMan bin assignment (PLAZA 5.0)

Genes assigned to this bin (2):
- CsaV3_1G029120
- CsaV3_4G036460

Identifier: 17.4.2.4.2
Parent bin: Protein biosynthesis > translation initiation > mRNA loading > eIF-iso4F unwinding complex
